Organism: Sus scrofa

Receptors in cell-cell communication lists:
1. IL1R1: listed by ConnectomeDB2025; inferred from the human pair; PMID 9062193, 9820540
2. IL1R2: listed by ConnectomeDB2025; inferred from the human pair; PMID 7878046
3. IL1RAP: listed by ConnectomeDB2025; inferred from the human pair; PMID 11418113, 9820540
4. ITGA5: listed by ConnectomeDB2025; inferred from the human pair; PMID 29030430
5. ITGAV: listed by ConnectomeDB2025; inferred from the human pair; PMID 29030430
6. ITGB1 (Integrin beta-1): listed by ConnectomeDB2025; inferred from the human pair; PMID 29030430
7. ITGB3: listed by ConnectomeDB2025; inferred from the human pair; PMID 29030430

Ligand: IL1B
Protein name: Interleukin-1 beta